One subsystem of EMBL GEMs Leptospirillum ferrooxidans C2 3, a genome-scale metabolic model of Leptospirillum ferrooxidans C2 3: 3 reactions and 2 genes.
The model file names no subsystems; reactions are grouped by the subsystem or pathway that their identifiers have in BiGG, VMH, KEGG or MetaCyc, so a group may be only a fragment of its pathway.

1. Dihydroneopterin aldolase
   Dihydroneopterin => Glycolaldehyde + 2 Amino 4 hydroxy 6 hydroxymethyl 7 8 dihydropteridine  (cytosol)

2. Dihydropteroate synthase
   4-Aminobenzoate + 2 Amino 4 hydroxy 6 hydroxymethyl 7 8 dihydropteridine => Dihydropteroate + H2O  (cytosol)
   Genes: WP_050989475.1

3. PABB, EC 2.6.1.85
   Chorismate + Ammonium => 4-amino-4-deoxychorismate + H2O  (cytosol)
   Genes: WP_014448539.1

Genes: WP_050989475.1, WP_014448539.1

Subsystem: Folate biosynthesis